MapMan bin: Protein translocation > endoplasmic reticulum > co-translational insertion system > SRP (signal recognition particle) receptor complex > component SR-alpha
Species: Hordeum vulgare
Database: MapMan bin assignment (PLAZA 5.0)
Identifier: 23.3.1.2.1
Parent bin: Protein translocation > endoplasmic reticulum > co-translational insertion system > SRP (signal recognition particle) receptor complex

Genes assigned to this bin (2):
- Horvu_MOREX_6H01G118900
- Horvu_MOREX_4H01G526800
